C5-Branched dibasic acid metabolism - Flavobacterium collinsii
KEGG pathway fcs00660
Organism: Flavobacterium collinsii (Prokaryotes > Bacteria > Bacteroidota > Flavobacterium)
Genes are placed on KEGG's reference pathway by orthology. The organism may not use every step.
Class: Metabolism > Carbohydrate metabolism

Isoleucine biosynthesis, pyruvate => 2-oxobutanoate (module M00535, complete in this genome)
1) Pyruvate => (R)-2-Methylmalate. Acetyl-CoA + Pyruvate + H2O <=> (R)-2-Methylmalate + CoA (R07399, EC 2.3.3.21). Catalysed by (R)-citramalate synthase: cimA (TRV642_1291).
2) (R)-2-Methylmalate <=> 2-Methylmaleate. (R)-2-Methylmalate <=> 2-Methylmaleate + H2O (R03896, EC 4.2.1.35). Catalysed by 3-isopropylmalate/(R)-2-methylmalate dehydratase large subunit: leuC (TRV642_1293); 3-isopropylmalate/(R)-2-methylmalate dehydratase small subunit: leuD (TRV642_1292).
3) 2-Methylmaleate <=> D-erythro-3-Methylmalate. 2-Methylmaleate + H2O <=> D-erythro-3-Methylmalate (R03898, EC 4.2.1.35). Catalysed by 3-isopropylmalate/(R)-2-methylmalate dehydratase large subunit: leuC; 3-isopropylmalate/(R)-2-methylmalate dehydratase small subunit: leuD.
4) D-erythro-3-Methylmalate <=> 2-Oxobutanoate. 2-Oxobutanoate + CO2 + NADH + H+ <=> D-erythro-3-Methylmalate + NAD+ (R00994, EC 1.1.1.85). Catalysed by 3-isopropylmalate dehydrogenase: leuB (TRV642_1290), leuB (TRV642_3266).

Further reactions
  Pyruvate => (S)-2-Acetolactate. (S)-2-Acetolactate + CO2 <=> 2 Pyruvate (R00226, EC 2.2.1.6). Catalysed by acetolactate synthase I/II/III large subunit: ilvI (TRV642_3264); acetolactate synthase I/III small subunit: TRV642_3263.
  Itaconate <=> Itaconyl-CoA. ATP + Itaconate + CoA <=> ADP + Orthophosphate + Itaconyl-CoA (R02404, EC 6.2.1.5). Catalysed by succinyl-CoA synthetase alpha subunit: sucD (TRV642_3302); succinyl-CoA synthetase beta subunit: sucC (TRV642_2320).

Modules complete in this genome
  Isoleucine biosynthesis, pyruvate => 2-oxobutanoate (M00535)
